Serratia marcescens WVU-008

Carbohydrate-active enzymes of this genome, by CAZy family (locus or protein name [GenBank protein]).
Taxonomy ID: 615
Lineage: cellular organisms; Bacteria; Pseudomonadati; Pseudomonadota; Gammaproteobacteria; Enterobacterales; Yersiniaceae; Serratia
Glycoside Hydrolases (GH) in 38 proteins; GlycosylTransferases (GT) in 41 proteins; Carbohydrate Esterases (CE) in 2 proteins; Auxiliary Activitys (AA) in 2 proteins; Carbohydrate-Binding Modules (CBM) in 9 proteins

GH1 (3): FG173_03875 [QDI46269.1]; FG173_13020 [QDI47828.1]; FG173_00465 (AscB) [QDI45704.1]
GH2 (2): FG173_16745 [QDI48465.1]; FG173_10345 (EbgA) [QDI47373.1]
GH3 (3): FG173_11875 [QDI47636.1]; FG173_07085 (BglX) [QDI46811.1]; FG173_09945 (NagZ) [QDI47312.1]
GH4 (2): FG173_10560 [QDI47406.1]; FG173_23600 [QDI49652.1]
GH13 (3): FG173_07215 (AmyA) [QDI46833.1]; FG173_00085 [QDI45640.1]; FG173_02275 (TreC) [QDI45991.1]
GH18 (2): FG173_00520 [QDI45711.1]; FG173_14305 [QDI48038.1]
GH18+CBM12 (1): FG173_06250 [QDI46667.1]
GH18+CBM5 (1): FG173_18695 [QDI48805.1]
GH20 (2): FG173_06295 [QDI46676.1]; FG173_02295 [QDI45994.1]
GH23 (5): FG173_11165 [QDI47511.1]; FG173_19530 (MltF) [QDI48961.1]; FG173_21645 [QDI49300.1]; FG173_03105 (SltY) [QDI49960.1]; FG173_21510 (MltC) [QDI49280.1]
GH23+CBM50+CBM50 (1): FG173_04210 (MltD) [QDI46319.1]
GH24 (3): FG173_04070 [QDI46303.1]; FG173_10155 [QDI47343.1]; FG173_21960 [QDI49358.1]
GH31 (1): FG173_19285 [QDI48915.1]
GH32 (1): FG173_21590 [QDI50122.1]
GH63 (1): FG173_10330 [QDI47370.1]
GH102 (1): FG173_20315 (MltA) [QDI49073.1]
GH103 (2): FG173_14450 [QDI48063.1]; FG173_18280 (MltB) [QDI48737.1]
GH123 (1): FG173_13375 [QDI47890.1]
GH186 (1): FG173_09655 [QDI47262.1]
GHnc (1): FG173_09870 (MltG) [QDI47298.1]
GT1 (1): FG173_03270 [QDI49964.1]
GT2 (10): FG173_24800 [QDI49853.1]; FG173_24760 [QDI49845.1]; FG173_12530 [QDI47747.1]; FG173_00575 (BcsA) [QDI45722.1]; FG173_15070 [QDI48169.1]; FG173_08400 [QDI47043.1]; FG173_09660 (MdoH) [QDI47263.1]; FG173_11280 (ArnC) [QDI47533.1]; FG173_14745 [QDI48115.1]; FG173_15060 [QDI48168.1]
GT4 (4): FG173_24785 [QDI49850.1]; FG173_24750 [QDI49843.1]; FG173_24780 [QDI49849.1]; FG173_08330 [QDI47032.1]
GT5 (1): FG173_23895 (GlgA) [QDI49708.1]
GT9 (6): FG173_16635 [QDI48446.1]; FG173_24745 (RfaC) [QDI49842.1]; FG173_05945 (RfaQ) [QDI46621.1]; FG173_24740 (RfaF) [QDI49841.1]; FG173_24790 [QDI49851.1]; FG173_24775 (RfaQ) [QDI49848.1]
GT19 (1): FG173_20140 (LpxB) [QDI49046.1]
GT20 (1): FG173_02535 (fragment) [QDI46033.1]
GT26 (1): FG173_00695 (RffM) [QDI45743.1]
GT28 (1): FG173_03530 (MurG) [QDI46208.1]
GT30 (1): FG173_24795 [QDI49852.1]
GT35 (2): FG173_23890 [QDI49707.1]; FG173_23820 (MalP) [QDI49694.1]
GT44 (1): FG173_12085 (fragment) [QDI47672.1]
GT51 (2): FG173_23705 (MrcA) [QDI49672.1]; FG173_22285 (MtgA) [QDI49416.1]
GT56 (1): FG173_00685 [QDI45741.1]
GT83 (1): FG173_11295 (ArnT) [QDI47535.1]
GT119 (2): FG173_03525 (FtsW) [QDI46207.1]; FG173_06100 (MrdB) [QDI46645.1]
GT120 (1): FG173_00690 (WzyE) [QDI45742.1]
GT121 (4): FG173_24755 [QDI49844.1]; FG173_16640 [QDI48447.1]; FG173_05950 [QDI46622.1]; FG173_22605 [QDI49475.1]
CE9 (1): FG173_06265 (NagA) [QDI46670.1]
CE11 (1): FG173_03560 (LpxC) [QDI46213.1]
AA10 (1): FG173_18705 [QDI48807.1]
AA10+CBM73 (1): FG173_05360 (GbpA) [QDI46517.1]
CBM34+GH13 (1): FG173_05010 (MalZ) [QDI46459.1]
CBM50 (4): FG173_14545 (MepM) [QDI48081.1]; FG173_14890 (LysM) [QDI48142.1]; FG173_03830 (NlpD) [QDI46263.1]; FG173_20670 [QDI49131.1]